MapMan bin: Protein modification > phosphorylation > CMGC protein kinase superfamily > protein kinase (MAPK)
Species: Capsicum annuum
Database: MapMan bin assignment (PLAZA 5.0)
Identifier: 18.4.3.6
Parent bin: Protein modification > phosphorylation > CMGC protein kinase superfamily

Genes assigned to this bin (17):
CAN.G1244.1, CAN.G1298.28, CAN.G176.18, CAN.G200.11, CAN.G325.5, CAN.G358.37, CAN.G375.58, CAN.G399.10, CAN.G423.22, CAN.G463.7, CAN.G522.2, CAN.G532.24, CAN.G585.38, CAN.G78.113, CAN.G84.26, CAN.G851.46, CAN.G904.29
